Organism: Vanilla planifolia
Source: MapMan bin assignment (PLAZA 5.0)

Genes assigned to this bin (1):
- HPP92_014954

MapMan bin: Photosynthesis > photophosphorylation > cyclic electron flow > PGR5-PGRL1 complex > component PGRL1
Identifier: 1.1.6.1.2
Parent bin: Photosynthesis > photophosphorylation > cyclic electron flow > PGR5-PGRL1 complex
